# External stimuli response > pathogen > defense mechanisms > systemic acquired resistance (SAR) > pipecolic acid metabolism > pipecolate N-hydroxylase (FMO1)

Organism: Brassica oleracea
Source: MapMan bin assignment (PLAZA 5.0)

Genes assigned to this bin (2):
- BolC5t30468H
- BolC8t49554H

Identifier: 26.9.3.1.5.3
Parent bin: External stimuli response > pathogen > defense mechanisms > systemic acquired resistance (SAR) > pipecolic acid metabolism
